Organism: Actinidia chinensis
Source: MapMan bin assignment (PLAZA 5.0)

Genes assigned to this bin (2):
- Actinidia24983
- Actinidia13593

MapMan bin: Cell cycle organisation > mitosis and meiosis > meiotic recombination > meiotic initiation > regulatory protein (DYAD/SWI1)
Identifier: 13.3.5.1.2
Parent bin: Cell cycle organisation > mitosis and meiosis > meiotic recombination > meiotic initiation
